Organism: Paludibacterium denitrificans. Proteins placed by automatic annotation (unreviewed entries).

Member: lipid IVA 3-deoxy-D-manno-octulosonic acid transferase (EC 2.4.99.12). Genes: GKE73_07850 (A0A844GEZ9)
  lipid IVA (E. coli) + CMP-3-deoxy-beta-D-manno-octulosonate = alpha-Kdo-(2->6)-lipid IVA (E. coli) + CMP + H(+) [RHEA:28066]

Pathway: LPS core biosynthesis (bacterial outer membrane biogenesis) in Paludibacterium denitrificans.
